UDP-alpha-D-glucuronate biosynthesis in Salinigranum rubrum

Class: Nucleotide-sugar biosynthesis. Proteins placed by automatic annotation (unreviewed entries).

Sub-pathway: UDP-alpha-D-glucuronate from UDP-alpha-D-glucose
Step 1 of 1: UDP-glucose 6-dehydrogenase (EC 1.1.1.22). Genes: C2R22_09335 (A0A2I8VIT6)
  UDP-alpha-D-glucose + 2 NAD(+) + H2O = UDP-alpha-D-glucuronate + 2 NADH + 3 H(+) [RHEA:23596]
